A KEGG organism pathway
Organism: Shewanella polaris (Prokaryotes > Bacteria > other Gammaproteobacteria > Shewanella)
The steps and any description are KEGG's general ones. This genome's genes are matched to them by orthology.

## Genes
- secY (FH971_19305): preprotein translocase subunit SecY [K03076]
- secE (FH971_19470): preprotein translocase subunit SecE [K03073]
- secG (FH971_15120): preprotein translocase subunit SecG [K03075]
- secD (FH971_06355): protein translocase subunit SecD [K03072]
- secD (FH971_15160): protein translocase subunit SecD [K03072]
- secF (FH971_06360): protein translocase subunit SecF [K03074]
- secF (FH971_15155): protein translocase subunit SecF [K03074]
- yajC (FH971_06350): preprotein translocase subunit YajC [K03210]
- yidC (FH971_20335): membrane protein insertase YidC [K03217]
- secA (FH971_00665): preprotein translocase subunit SecA [K03070; EC 7.4.2.8]
- secB (FH971_19645): protein-export chaperone SecB [K03071]
- FH971_05175: signal recognition particle protein [K03106; EC 3.6.5.4]
- ffs (FH971_06730): signal recognition particle sRNA small type [K01983]
- ftsY (FH971_01265): signal recognition particle-docking protein FtsY [K03110]
- tatA (FH971_02260): Sec-independent protein translocase subunit TatA [K03116]
- tatB (FH971_02255): Sec-independent protein translocase subunit TatB [K03117]
- tatC (FH971_02250): twin-arginine translocase subunit TatC [K03118]
- lepB (FH971_05130): signal peptidase I [K03100; EC 3.4.21.89]
- FH971_05355: lipoprotein signal peptidase [K03101; EC 3.4.23.36]

Name of this pathway: Protein export - Shewanella polaris
KEGG pathway spol03060
Class: Genetic Information Processing > Folding, sorting and degradation
